Methylglyoxal degradation in Rhizobium deserti

Class: Secondary metabolite metabolism. Proteins placed by automatic annotation (unreviewed entries).

Sub-pathway: (R)-lactate from methylglyoxal
Step 2 of 2: hydroxyacylglutathione hydrolase (EC 3.1.2.6). Genes: gloB (E2F50_17125, A0A4R5UGE3)
  an S-(2-hydroxyacyl)glutathione + H2O = a 2-hydroxy carboxylate + glutathione + H(+) [RHEA:21864]

Not placed at a step:
Other members. Genes: gloA (E2F50_01095, A0A4R5UM15)
